Organism: Amycolatopsis xylanica. Proteins placed by automatic annotation (unreviewed entries).

Member: 3-hydroxyacyl-CoA dehydrogenase (EC 1.1.1.35). Genes: SAMN05421504_103606 (A0A1H3E0L1), SAMN05421504_105179 (A0A1H3IZ47)
  a (3S)-3-hydroxyacyl-CoA + NAD(+) = a 3-oxoacyl-CoA + NADH + H(+) [RHEA:22432]
Other members. Genes: SAMN05421504_101623 (A0A1H2TNR5)

Pathway: fatty acid beta-oxidation (lipid metabolism) in Amycolatopsis xylanica.
